EMBL GEMs Terasakiispira papahanaumokuakeensis PH27A, a genome-scale metabolic model of Terasakiispira papahanaumokuakeensis PH27A: subsystems with one or two reactions
The model file names no subsystems; reactions are grouped by the subsystem or pathway that their identifiers have in BiGG, VMH, KEGG or MetaCyc, so a group may be only a fragment of its pathway.

- H+ [periplasm] + 3 Hydroxyphenylacetic acid [periplasm] => H+ [cytosol] + 3 Hydroxyphenylacetic acid [cytosol]. HPA permease, encoded by WP_068996976.1.
- H+ + NADH + O2 + 3 Hydroxyphenylacetic acid => H2O + NAD+ + 3-4-Dihydroxyphenylacetate in the cytosol. HPA monooxygenase (EC 1.14.14.9), encoded by WP_068997604.1 and WP_068999905.1.
Subsystem: Aromatic Acid Breakdown

- CoA + 3-Oxoadipyl-CoA => Acetyl-CoA + Succinyl-CoA in the cytosol. 3-oxoadipyl-CoA thiolase (EC 2.3.1.174), encoded by WP_068998786.1 or WP_068999852.1.
Subsystem: Benzoate degradation

- 4-Aminobutanal + H2O + NADP+ => 4-Aminobutanoate + 2 H+ + NADPH in the cytosol. 4-Aminobutyraldehyde:NAD+ oxidoreductase (EC 1.2.1.3), encoded by WP_084004673.1.
Subsystem: Urea cycle and metabolism of amino groups

- N-Acetyl-D-glucosamine 6-phosphate <=> N-Acetyl-D-glucosamine 1-phosphate in the cytosol. Phosphoacetylglucosamine mutase (EC 5.4.2.3), no gene assigned.
Subsystem: Aminosugars metabolism

- (S)-2-Acetolactate + H+ => CO2 + R Acetoin in the cytosol. Acetolactate decarboxylase (EC 4.1.1.5), no gene assigned.
Subsystem: Carbohydrate Metabolism

- CoA + H2O => 2 H+ + Pantetheine 4'-phosphate + Adenosine 3',5'-bisphosphate in the cytosol. Acyl Carrier Protein Synthase (EC 3.6.1.-), encoded by WP_068996565.1.
- D-4'-Phosphopantothenate + CTP + L-Cysteine => N-((R)-4-Phosphopantothenoyl)-L-cysteine + CDP + H+ + Phosphate in the cytosol. Phosphopantothenate-cysteine ligase (EC 6.3.2.5), encoded by WP_084004759.1.
Subsystem: Vitamins and Cofactor Biosynthesis

- ATP + CoA + Propionate (n-C3:0) => AMP + Propanoyl-CoA + Diphosphate in the cytosol. Acetyl-CoA synthase (propionate) (EC 6.2.1.17), encoded by WP_068997689.1 or WP_084004562.1.
- CoA + NAD+ + (S)-Methylmalonate semialdehyde => CO2 + NADH + Propanoyl-CoA in the cytosol. (S)-Methylmalonate semialdehyde:NAD+ oxidoreductase (CoA-propanoylating) (EC 1.2.1.27), encoded by WP_068997685.1 or WP_069000037.1.
Subsystem: Propanoate metabolism

- ATP + Deoxycytidine => ADP + DCMP + H+ in the cytosol. Deoxycytidine kinase (EC 2.7.1.145, 2.7.1.213, 2.7.1.74), no gene assigned.
- 2 H2O + O2 + Urate => Allantoin + CO2 + Hydrogen peroxide in the cytosol. Uricase (EC 1.7.3.3), no gene assigned.
Subsystem: Nucleotides and nucleic acids

- AMP + Inorganic triphosphate <=> ADP + Diphosphate in the cytosol. Adenylate kinase (Inorganic triphosphate) (EC 2.7.4.3), no gene assigned.
- H+ + H2O + 5-Methylcytosine <=> Ammonium + Thymine in the cytosol. 5-Methylcytosine aminohydrolase (EC 3.5.4.1), encoded by WP_068996629.1.
Subsystem: Nucleotide Metabolism

- 5-amino-1-(5-phospho-D-ribosyl)imidazole + CO2 <=> 5-amino-1-(5-phospho-D-ribosyl)imidazole-4-carboxylate + H+ in the cytosol. Phosphoribosylaminoimidazole carboxylase (EC 4.1.1.21), encoded by WP_068999855.1 and WP_069000556.1.
Subsystem: IMP Biosynthesis

- D-Glyceraldehyde + H+ + NADPH => Glycerol + NADP+ in the cytosol. Alcohol dehydrogenase  glycerol  NADP (EC 1.1.1.72), encoded by WP_068997496.1.
- D-Glyceraldehyde + H2O + NAD+ => (R)-Glycerate + 2 H+ + NADH in the cytosol. D-Glyceraldehyde dehydrogenase (EC 1.2.1.3), encoded by WP_068997977.1 or WP_084004673.1.
Subsystem: Glycerolipid metabolism

- Allantoin [extracellular space] + H+ [extracellular space] <=> Allantoin [cytosol] + H+ [cytosol]. Allantoin transport in via proton symport, encoded by WP_068997679.1 or WP_069000275.1.
- ATP + Deoxyguanosine => ADP + DGMP + H+ in the cytosol. Deoxyguanosine kinase (EC 2.7.1.113, 2.7.1.145, 2.7.1.74), no gene assigned.
Subsystem: Purine metabolism

- Beta-Alanine + Pyruvate <=> L-Alanine + Malonate semialdehyde in the cytosol. B alanine pyruvate aminotransferase (EC 2.6.1.18), no gene assigned.
Subsystem: beta-Alanine metabolism

- Betaine aldehyde + H2O + NAD+ => Glycine betaine + 2 H+ + NADH in the cytosol. Betaine-aldehyde dehydrogenase (EC 1.2.1.8), encoded by WP_068997977.1 or WP_069000158.1.
- L-Serine => H+ + Pyruvate + Ammonia in the cytosol. SER AL (EC 4.3.1.19), encoded by WP_068999735.1.
Subsystem: Glycine, serine and threonine metabolism

- Betaine aldehyde + H2O + NADP+ => Glycine betaine + 2 H+ + NADPH in the cytosol. Betaine-aldehyde dehydrogenase (EC 1.2.1.8), encoded by WP_069000158.1.
Subsystem: Alternate Carbon and Nitrogen source, Amines and Polyamines Metabolism

- NAD+ + Benzyl alcohol <=> H+ + NADH + Benzaldehyde in the cytosol. Benzyl alcohol dehydrogenase (EC 1.1.1.90), encoded by WP_068997329.1.
- H2O + NAD+ + Benzaldehyde => 2 H+ + NADH + Benzoate in the cytosol. Benzaldehyde dehydrogenase (EC 1.2.1.29), no gene assigned.
Subsystem: Aromatic Compound degradation

- O2 + Catechol => 2-Hydroxymuconate semialdehyde in the cytosol. Catechol 2 3 dioxygenase (EC 1.13.11.2), no gene assigned.
- H2O + 2-Hydroxymuconate semialdehyde => Formate + 2 H+ + 2-Oxopent-4-enoate in the cytosol. 2 hydroxymuconic semi aldehyde (EC 3.7.1.9), encoded by WP_068996998.1.
Subsystem: Aromatic Compounds Degradation, Toluene Pathway

- Cyanate [extracellular space] + H+ [extracellular space] => Cyanate [cytosol] + H+ [cytosol]. Cyanate transport via proton symport, encoded by WP_069000361.1.
Subsystem: Putative Transporters

- CTP + H+ + H2O => Ammonium + UTP in the cytosol. DCTP deaminase (EC 3.5.4.13), encoded by WP_068997780.1.
- H+ + IDP + Phosphoenolpyruvate => ITP + Pyruvate in the cytosol. Pyruvate kinase(5) (EC 2.7.1.40), no gene assigned.
Subsystem: Pyrimidine metabolism

- GTP + 3 H2O => Formate + 2 H+ + Diphosphate + 2 5 Diamino 6 hydroxy 4 5 phosphoribosylamino pyrimidine in the cytosol. GTP cyclohydrolase II, encoded by WP_068999264.1 or WP_084004834.1.
- H+ + H2O + 2 5 Diamino 6 hydroxy 4 5 phosphoribosylamino pyrimidine => 5-Amino-6-(5'-phosphoribosylamino)uracil + Ammonium in the cytosol. Diaminohydroxyphosphoribosylaminopyrimidine deaminase, encoded by WP_068999265.1.
Subsystem: Riboflavin metabolism

- Dodecanoyl-ACP (n-C12:0ACP) + 2 H+ + Malonyl-[acyl-carrier protein] + NADPH => Acyl carrier protein + CO2 + H2O + NADP+ + Cis-tetradec-7-enoyl-[acyl-carrier protein] (n-C14:1) in the cytosol. Fatty acid biosynthesis (n-C14:1), no gene assigned.
Subsystem: Fatty acid synthesis

- Formate + NAD+ => CO2 + NADH in the cytosol. Formate dehydrogenase (EC 1.2.1.2), encoded by WP_068999530.1 and WP_068999531.1.
Subsystem: Methane metabolism

- FAD + Glycerol 3-phosphate => Dihydroxyacetone phosphate + FADH2 in the cytosol. Glycerol-3-phosphate dehydrogenase (FAD) (EC 1.1.99.5), encoded by WP_068997622.1.
- Acetoacetate + Succinyl-CoA => Acetoacetyl-CoA + Succinate in the cytosol. 3-oxoacid CoA-transferase (Succinyl-CoA: acetoacetate) (EC 2.8.3.5), encoded by WP_068996577.1 or WP_068996578.1 or (WP_068996577.1 and WP_068996578.1).
Subsystem: Central Metabolism

- FAD [cytosol] + D-Gluconate [periplasm] <=> FADH2 [cytosol] + 2-Dehydro-D-gluconate [periplasm]. GADktpp (EC 1.1.99.3), encoded by WP_068999798.1 and WP_068999799.1.
Subsystem: Glycolysis

- 5 L Glutamyl L alanine => L-Alanine + 5-Oxoproline in the cytosol. GGLUCT2, no gene assigned.
Subsystem: Membrane Metabolism

- (R)-S-Lactoylglutathione <=> Reduced glutathione + Methylglyoxal in the cytosol. Glyoxalase I; Ni-dependent (EC 4.4.1.5), encoded by WP_068997764.1.
Subsystem: Calvin cycle/Pentose phosphate pathway

- 2-Hydroxyhepta-2-4-dienedioate <=> 2-Oxohept-3-ene-1,7-dioate in the cytosol. 2-hydroxyhepta-2,4-diene-1,7-dioate isomerase, encoded by WP_068999558.1 or WP_068999707.1.
- H2O + 2-Oxohept-3-ene-1,7-dioate => 2,4-Dihydroxyhept-2-enedioate in the cytosol. 2-oxo-hept-3-ene-1,7-dioate hydratase (EC 4.2.1.-), encoded by WP_068996672.1.
Subsystem: Tyrosine metabolism

- Hydroxymethylglutaryl CoA => Acetoacetate + Acetyl-CoA in the cytosol. Hydroxymethylglutaryl-CoA lyase (EC 4.1.3.4), encoded by WP_068997420.1 or WP_068997586.1.
Subsystem: Terpenoid backbone biosynthesis

- Potassium [cytosol] + H+ [extracellular space] => H+ [cytosol] + Potassium [extracellular space]. Potassium transport out via proton antiport, encoded by WP_068996872.1 or WP_068996875.1 or WP_069000141.1 or WP_084004390.1.
- Nitrite [cytosol] => Nitrite [extracellular space]. Nitrite transport, extracellular, encoded by WP_068997319.1.
Subsystem: Channel-type facilitator

- H+ + Malonyl-CoA => Acetyl-CoA + CO2 in the cytosol. Malonyl-CoA Decarboxylase cytoplasmic (EC 4.1.1.9), encoded by WP_068998386.1.
- H2O + Phosphatidyl 1D myo inositol => 1,2-Diacyl-sn-glycerol (dihexadecanoyl, n-C16:0) + H+ + 1D-myo-Inositol 1-phosphate in the cytosol. PLCD, no gene assigned.
Subsystem: Fatty Acid Metabolism

- 2-C-methyl-D-erythritol 2,4-cyclodiphosphate + H+ => 1-hydroxy-2-methyl-2-(E)-butenyl 4-diphosphate + H2O in the cytosol. 2C-methyl-D-erythritol 2,4 cyclodiphosphate dehydratase, encoded by WP_068996708.1.
Subsystem: Polyprenyl Metabolism

- CoA + NAD+ + Propanal <=> H+ + NADH + Propanoyl-CoA in the cytosol. Methylmalonate-semialdehyde dehydrogenase (propanol) (EC 1.2.1.87), encoded by WP_069000037.1.
Subsystem: 1 2 Propanediol Catabolism

- CoA + Malonate semialdehyde + NAD+ => Acetyl-CoA + CO2 + NADH in the cytosol. Methylmalonate-semialdehyde dehydrogenase (malonic semialdehyde) (EC 1.2.1.27), encoded by WP_069000037.1.
Subsystem: Inositol Metabolism

- H+ + Ammonia <=> Ammonium in the cytosol. Ammomnium proton dissociation, spontaneous (no gene).
Subsystem: Other

- ATP + H2O => ADP + H+ + Phosphate in the cytosol. Nucleoside-triphosphatase (ATP) (EC 3.6.4.9), encoded by WP_068996828.1 or WP_068999840.1 or WP_068999886.1.
- ATP + H2O => ADP + H+ + Phosphate in the cytosol. ATP maintenance requirement (EC 3.6.1.15, 3.6.1.3, 3.6.1.5), spontaneous (no gene).
Subsystem: Biomass and maintenance functions

- Nitrate + Reduced thioredoxin => H2O + Nitrite + Oxidized thioredoxin in the cytosol. NTRARz, encoded by WP_068999473.1.
Subsystem: Nitrite metabolism

- ATP + 2 H2O + 5-Oxoproline => ADP + L-Glutamate + H+ + Phosphate in the cytosol. 5-Oxoproline amidohydrolase (ATP-hydrolysing) (ir) (EC 3.5.2.9), no gene assigned.
Subsystem: Glutathione metabolism

- H+ + Pyruvate + Lipoamide => CO2 + S-Acetyldihydrolipoamide in the cytosol. Pyruvate dehydrogenase (lipoamide) (EC 1.2.4.1), encoded by WP_068998731.1.
- CoA + S-Acetyldihydrolipoamide <=> Acetyl-CoA + Dihydrolipoamide in the cytosol. Pyruvate dehydrogenase (dihydrolipoamide) reversible (EC 2.3.1.12), encoded by WP_068998729.1.
Subsystem: Gluconeogenesis

- ATP + Diphosphate => ADP + Inorganic triphosphate in the cytosol. Polyphosphate kinase, encoded by WP_069000461.1 or WP_084004629.1.
- ATP + Phosphate => ADP + Diphosphate in the cytosol. Polyphosphate kinase, encoded by WP_069000461.1.
Subsystem: Respiration

- O2 + Pyridoxine => Hydrogen peroxide + Pyridoxal in the cytosol. Pyridoxine oxidase (EC 1.4.3.5), encoded by WP_068996804.1 or WP_068997823.1.
Subsystem: Vitamin B6 metabolism

- 2 Hydrogen peroxide + Pyridoxamine => 2 H2O + Ammonium + 0.5 O2 + Pyridoxal in the cytosol. Pyridoxal oxidase (EC 1.4.3.5), encoded by WP_068997823.1.
Subsystem: Pyridoxine Metabolism

- ATP + H+ + Sulfate => Adenosine 5'-phosphosulfate + Diphosphate in the cytosol. Sulfate adenylyltransferase (EC 2.7.7.4), encoded by WP_068999304.1 and WP_084004641.1.
Subsystem: Nucleotides

- H+ + NADPH + Succinyl-CoA <=> CoA + NADP+ + Succinic semialdehyde in the cytosol. Succinyl-coA reductase (NADPH) (EC 1.2.1.76), encoded by WP_068997908.1.
Subsystem: Oxidoreduction of electron transfer metabolites

- ATP [cytosol] + H2O [cytosol] + Succinate [extracellular space] => ADP [cytosol] + H+ [cytosol] + Phosphate [cytosol] + Succinate [cytosol]. Succinate transport via ABC system, encoded by WP_068999991.1.
Subsystem: SUCC transport

- 4 H+ + 3 NADPH + Sulfite => 3 H2O + Hydrogen sulfide + 3 NADP+ in the cytosol. Sulfite reductase  NADPH2 (EC 1.8.1.2), encoded by WP_068998363.1.
Subsystem: Phosphate and sulfur

- Hydrogen peroxide + Reduced thioredoxin => 2 H2O + Oxidized thioredoxin in the cytosol. Hydrogen peroxide reductase (thioredoxin) (EC 1.11.1.16), encoded by (WP_068996593.1 and WP_068996983.1) or (WP_068996766.1 and WP_068996983.1).
Subsystem: Cofactor and Prosthetic Group Metabolism

- H2O + Thiamin => 4-Amino-5-hydroxymethyl-2-methylpyrimidine + 4-Methyl-5-(2-hydroxyethyl)-thiazole + H+ in the cytosol. Thiaminase (EC 3.5.99.2), no gene assigned.
Subsystem: Thiamine metabolism

- 2-Oxoglutarate + L-Tryptophan <=> L-Glutamate + Indolepyruvate in the cytosol. Tryptophan transaminase (EC 2.6.1.27), encoded by WP_068997886.1 or WP_068998304.1 or WP_068998315.1 or WP_068998855.1 or WP_068999598.1.
Subsystem: Tryptophan metabolism

- 2 H+ + H2O + Urea => CO2 + 2 Ammonium in the cytosol. Urease (EC 3.5.1.5), encoded by (WP_068997178.1 and WP_068997179.1 and WP_068997180.1) or (WP_068997175.1 and WP_068997176.1 and WP_068997177.1 and WP_068997178.1 and WP_068997179.1 and WP_068997180.1 and WP_068997181.1).
Subsystem: UREA CYCLE

- ATP [cytosol] + H2O [cytosol] + Urea [periplasm] => ADP [cytosol] + H+ [cytosol] + Phosphate [cytosol] + Urea [cytosol]. Urea transport via ABC system (periplasm), encoded by WP_068997182.1 and WP_068997183.1 and WP_068997184.1 and WP_068997185.1 and WP_068997186.1.
Subsystem: Transport, ABC system